One subsystem of EMBL GEMs Rickettsia prowazekii str Madrid E, a genome-scale metabolic model of Rickettsia prowazekii str Madrid E: 4 reactions and 2 genes.
The model file names no subsystems; reactions are grouped by the subsystem or pathway that their identifiers have in BiGG, VMH, KEGG or MetaCyc, so a group may be only a fragment of its pathway.

1. CTP synthase (glutamine), EC 6.3.4.2
   ATP + L-Glutamine + H2O + UTP => ADP + CTP + L-Glutamate + 2 H+ + Phosphate  (cytosol)
   Genes: NP_220761.1

2. Guanylate kinase  GMPdATP, EC 2.7.4.8
   DATP + GMP <=> DADP + GDP  (cytosol)
   Genes: NP_221117.1

3. Orotidine-5'-phosphate decarboxylase, EC 4.1.1.23
   H+ + Orotidine 5'-phosphate => CO2 + UMP  (cytosol)

4. Orotate phosphoribosyltransferase, EC 2.4.2.10
   Orotidine 5'-phosphate + Diphosphate <=> Orotate + 5-Phospho-alpha-D-ribose 1-diphosphate  (cytosol)

Genes: NP_220761.1, NP_221117.1

Subsystem: Purine and Pyrimidine Biosynthesis